Non-phosphorylated Entner-Doudoroff pathway in Anaerolinea thermophila UNI-1

Genome GCF_000199675.1 (Chloroflexota); 7 of 11 orthologous groups present.

- Gdh, Glucose 1-dehydrogenase (COG1063; EC 1.1.1.47): ANT_RS07350 (WP_013559878.1, 338 aa), ANT_RS13935 (WP_013561168.1, 331 aa)
- Gnl, Gluconolactonase (COG3386; EC 3.1.1.17): ANT_RS13135 (WP_013561016.1, 670 aa)
- GntF, Gluconate kinase (COG1070; EC 2.7.1.12): ANT_RS00085 (WP_013558450.1, 501 aa), ANT_RS04635 (WP_013559352.1, 520 aa), ANT_RS12415 (WP_013560872.1, 498 aa)
- CutA, Glyceraldehyde dehydrogenase large chain (COG1529; EC 1.2.99.8): ANT_RS01465 (WP_013558727.1, 775 aa), ANT_RS02840 (WP_013559000.1, 782 aa), ANT_RS02880 (WP_013559008.1, 782 aa), ANT_RS07240 (WP_013559857.1, 999 aa), ANT_RS07265 (WP_013559861.1, 744 aa), ANT_RS07415 (WP_013559891.1, 939 aa)
- CutB, Glyceraldehyde dehydrogenase medium chain (COG1319; EC 1.2.99.8): ANT_RS02830 (WP_013558998.1, 291 aa), ANT_RS02870 (WP_013559006.1, 299 aa), ANT_RS07235 (WP_041454811.1, 254 aa), ANT_RS07410 (WP_013559890.1, 293 aa), ANT_RS16800 (WP_013559859.1, 472 aa)
- CutC, Glyceraldehyde dehydrogenase small chain (COG2080; EC 1.2.99.8): ANT_RS02835 (WP_013558999.1, 159 aa), ANT_RS02875 (WP_013559007.1, 155 aa), ANT_RS07240 (WP_013559857.1, 999 aa), ANT_RS07415 (WP_013559891.1, 939 aa), ANT_RS16800 (WP_013559859.1, 472 aa)
- GckA, Glycerate 2-kinase (COG2379; EC 2.7.1.165): ANT_RS12575 (WP_013560904.1, 472 aa)
Not found in this genome: Gld (COG2303), GntK (COG3265), Gad (COG4948), GarK (COG1929)
